Organism: Mus musculus (translated from human by orthology)

Regulation collected from pathway and interaction resources:
Aurkb (Aurora kinase B) activates (majority of sources) or inhibits [this gene product] [HPRD, PhosphoNetworks, PhosphoPoint, PhosphoSite, RLIMS-P, SIGNOR, SPIKE, Sparser, Wang, dbPTM, iPTMnet, phosphoELM; PMID 14960279, 14972678, 15064354, 17567953, 19632184, 26148251, 34062782, 15630414]
Plk1 (Serine/threonine-protein kinase PLK1) activates (majority of sources) or inhibits [this gene product] [PhosphoSite, REACH, RLIMS-P, SIGNOR, Sparser, iPTMnet; PMID 25504441, 24931513, 26206521, 21078677]
Pak1 inhibits [this gene product] [HPRD, PhosphoSite, REACH, RLIMS-P, SIGNOR, Sparser, iPTMnet; PMID 14960279, 23055517, 28007610]
Aurka (Aurora kinase A) inhibits [this gene product] [RLIMS-P, SIGNOR, Sparser; PMID 18434591, 26941326]
Cdk1 (Cyclin-dependent kinase 1) inhibits [this gene product] [PhosphoSite, RLIMS-P, SIGNOR, iPTMnet; PMID 20368358, 29230353]
Atm (Serine-protein kinase ATM) acts on [this gene product] [SPIKE; PMID 17525332]
Signalling regulators without a cited paper, each inhibits [this gene product]: Cdca8, Incenp [Wang]
E2f1 (Transcription factor E2F1) activates (majority of sources) or inhibits [this gene product] [ARACNe-GTEx, ExTRI, NTNU.Curated, TFactS, TRRUST, DoRothEA confidence A; PMID 18440323, 23610368]
Foxp3 (Forkhead box protein P3) regulates transcription of [this gene product] [HTRIdb; PMID 20554955]
Sp1 induces transcription of [this gene product] [ExTRI, TFactS, TRRUST, DoRothEA confidence A; PMID 18440323]
Phosphorylation at Ser92 by Aurkb [SIGNOR; PMID 17567953]
Phosphorylation at Ser95 by Aurkb [KEA, PhosphoNetworks, PhosphoSite, SIGNOR, dbPTM, phosphoELM; PMID 14960279, 17567953]
Phosphorylation at Ser108 by Pak1 [HPRD, PhosphoSite, REACH, SIGNOR, Sparser; PMID 23055517, 28007610]; Aurkb [HPRD, PhosphoSite, SIGNOR; PMID 17567953]; Pak1 [SIGNOR; PMID 23055517]
Phosphorylation at Ser115 by Aurkb [HPRD, PhosphoNetworks, PhosphoSite]
Phosphorylation at Ser188 by Aurkb [SIGNOR; PMID 17567953]; Pak1 [SIGNOR; PMID 23055517]
Phosphorylation at Thr533 by Cdk1 [SIGNOR; PMID 20368358]
Phosphorylation at Ser621 by Plk1 [PhosphoSite, REACH, RLIMS-P, SIGNOR, Sparser; PMID 24931513, 25504441]
Phosphorylation at Ser716 by Plk1 [PhosphoSite, REACH, RLIMS-P, SIGNOR, Sparser; PMID 24931513, 26206521]
Binding partners, no direction known: App [HINT, InnateDB; PMID 21244100, 21832049]; [this gene product] [HINT, HPRD, Lit-BM-17; PMID 11466324, 25915621]; Mapre1 [HINT, IntAct, LMPID; PMID 19543227, 19632184, 23001180, 26496610, 35271311]

Target: Kif2c
Identifier: Q922S8
Protein name: Kinesin-like protein KIF2C